Lipopolysaccharide biosynthesis - Beijerinckia indica
KEGG pathway bid00540
Organism: Beijerinckia indica (Prokaryotes > Bacteria > Alphaproteobacteria > Beijerinckia)
Genes are placed on KEGG's reference pathway by orthology. The organism may not use every step.
Class: Metabolism > Glycan biosynthesis and metabolism

## Reactions
UDP-3-O-(3-hydroxytetradecanoyl)-D-glucosamine => UDP-2,3-bis(3-hydroxytetradecanoyl)glucosamine. UDP-3-O-(3-hydroxytetradecanoyl)-D-glucosamine + (3R)-3-Hydroxytetradecanoyl-[acyl-carrier protein] <=> UDP-2,3-bis(3-hydroxytetradecanoyl)glucosamine + Acyl-carrier protein (R04550, EC 2.3.1.191). Catalysed by UDP-3-O-[3-hydroxymyristoyl] glucosamine N-acyltransferase: Bind_0294.

## Other genes on the map
Bind_3877: glycosyl transferase family 9 [K02843; EC 2.4.99.24]
